# WRKY40 targets

Organism: Solanum lycopersicum
Source: PlantRegMap
Method: promoter scan with the factor's binding motif, no further support

Genes with the motif in their promoter (489):
ABCB24, ARF10A, CCS, CPT4, CRF6, CYP85A3, DGK1, EDS1, ERF-J1, FYFL, GH3-3, gluII, JJH1, LAX3, MED20, PHO1a, Phyt5, RPL3, RPL37, Shy, Solyc00g005050.2, Solyc00g005100.1, Solyc00g005160.1, Solyc00g005490.1, Solyc00g017750.1,
Solyc00g021490.1, Solyc00g031710.1, Solyc00g031720.1, Solyc00g074210.1, Solyc00g074830.1, Solyc00g094550.1, Solyc00g097760.1, Solyc00g099570.1, Solyc00g109850.1, Solyc00g324530.1, Solyc01g005110.2, Solyc01g005850.1, Solyc01g007060.2, Solyc01g009150.2, Solyc01g009190.1, Solyc01g009320.1, Solyc01g009490.1, Solyc01g009550.1, Solyc01g009640.1, Solyc01g010190.2, Solyc01g013780.1, Solyc01g013900.2, Solyc01g014030.1, Solyc01g014530.2, Solyc01g014560.2,
Solyc01g014700.2, Solyc01g016880.1, Solyc01g016910.1, Solyc01g016960.1, Solyc01g017040.1, Solyc01g021630.1, Solyc01g021660.1, Solyc01g034140.1, Solyc01g034200.1, Solyc01g044520.1, Solyc01g049800.1, Solyc01g057030.1, Solyc01g057170.2, Solyc01g057620.1, Solyc01g058120.1, Solyc01g058630.1, Solyc01g058650.2, Solyc01g059780.1, Solyc01g066400.1, Solyc01g067120.2, Solyc01g079060.2, Solyc01g079150.2, Solyc01g080570.2, Solyc01g080590.2, Solyc01g080760.2,
Solyc01g087280.1, Solyc01g088040.2, Solyc01g088710.2, Solyc01g088840.1, Solyc01g090420.2, Solyc01g096700.2, Solyc01g096980.1, Solyc01g096990.2, Solyc01g097220.1, Solyc01g099300.2, Solyc01g099620.2, Solyc01g099680.2, Solyc01g103310.2, Solyc01g103610.2, Solyc01g103890.2, Solyc01g104040.2, Solyc01g105940.2, Solyc01g105950.2, Solyc01g106350.2, Solyc01g108960.1, Solyc01g111440.2, Solyc01g111920.2, Solyc01g113620.1, Solyc02g014030.1, Solyc02g014050.1,
Solyc02g014410.1, Solyc02g030260.1, Solyc02g032370.1, Solyc02g043900.1, Solyc02g067610.1, Solyc02g067920.2, Solyc02g069200.1, Solyc02g069250.2, Solyc02g069270.2, Solyc02g070290.2, Solyc02g071380.2, Solyc02g072270.2, Solyc02g077230.2, Solyc02g077310.2, Solyc02g078070.1, Solyc02g078170.1, Solyc02g079120.1, Solyc02g080920.1, Solyc02g082770.2, Solyc02g084110.1, Solyc02g088480.2, Solyc02g089770.2, Solyc02g091260.1, Solyc02g091650.2, Solyc02g091960.2,
Solyc02g092900.1, Solyc02g093120.2, Solyc02g094690.1, Solyc03g005130.1, Solyc03g005960.2, Solyc03g006020.2, Solyc03g006720.1, Solyc03g006990.1, Solyc03g013410.1, Solyc03g013530.1, Solyc03g026330.2, Solyc03g033770.1, Solyc03g033790.2, Solyc03g043610.1, Solyc03g044540.1, Solyc03g046240.1, Solyc03g046510.1, Solyc03g051770.2, Solyc03g051910.1, Solyc03g052990.2, Solyc03g058610.1, Solyc03g058730.1, Solyc03g058890.2, Solyc03g062860.1, Solyc03g062960.1,
Solyc03g063560.2, Solyc03g065090.1, Solyc03g065120.1, Solyc03g065130.1, Solyc03g065140.1, Solyc03g071790.1, Solyc03g071800.1, Solyc03g078820.1, Solyc03g081220.1, Solyc03g081270.1, Solyc03g083470.2, Solyc03g093040.2, Solyc03g093600.1, Solyc03g094160.2, Solyc03g095180.2, Solyc03g095230.2, Solyc03g096060.1, Solyc03g097630.2, Solyc03g111340.2, Solyc03g111800.2, Solyc03g113940.2, Solyc03g114880.1, Solyc03g115280.1, Solyc03g116030.2, Solyc03g116090.2,
Solyc03g116280.2, Solyc03g116780.2, Solyc03g116950.1, Solyc03g117060.2, Solyc03g117490.2, Solyc03g120110.2, Solyc03g120440.1, Solyc03g120600.2, Solyc03g120870.2, Solyc03g121190.2, Solyc03g121260.2, Solyc03g123780.2, Solyc03g124030.2, Solyc04g005490.2, Solyc04g008570.2, Solyc04g011480.2, Solyc04g012080.1, Solyc04g014750.1, Solyc04g017690.2, Solyc04g025620.1, Solyc04g025640.1, Solyc04g025780.1, Solyc04g026090.1, Solyc04g026150.1, Solyc04g039990.2,
Solyc04g050110.1, Solyc04g050220.1, Solyc04g051020.1, Solyc04g053060.2, Solyc04g056290.2, Solyc04g071280.1, Solyc04g071540.2, Solyc04g072000.2, Solyc04g072600.1, Solyc04g072630.2, Solyc04g072790.1, Solyc04g074780.2, Solyc04g077370.1, Solyc04g077430.2, Solyc04g079680.2, Solyc04g079820.2, Solyc04g080700.2, Solyc04g080860.1, Solyc04g081540.2, Solyc04g081570.2, Solyc05g005490.2, Solyc05g006000.2, Solyc05g006400.2, Solyc05g007080.2, Solyc05g007260.2,
Solyc05g007620.1, Solyc05g007790.2, Solyc05g009550.2, Solyc05g009730.1, Solyc05g012070.2, Solyc05g013300.1, Solyc05g013380.2, Solyc05g014020.1, Solyc05g014560.2, Solyc05g016570.1, Solyc05g016680.1, Solyc05g016690.2, Solyc05g018470.1, Solyc05g021120.1, Solyc05g023930.1, Solyc05g024500.2, Solyc05g025540.1, Solyc05g041890.1, Solyc05g051860.2, Solyc05g054840.2, Solyc05g055990.2, Solyc06g005760.1, Solyc06g009250.1, Solyc06g009490.2, Solyc06g010150.1,
Solyc06g016770.2, Solyc06g018060.1, Solyc06g019140.1, Solyc06g019150.1, Solyc06g019160.1, Solyc06g034030.2, Solyc06g036130.2, Solyc06g036650.1, Solyc06g048670.2, Solyc06g048910.1, Solyc06g050460.1, Solyc06g051920.2, Solyc06g053220.2, Solyc06g060370.2, Solyc06g063170.2, Solyc06g063180.1, Solyc06g071230.2, Solyc06g072650.1, Solyc06g073590.2, Solyc06g074300.2, Solyc06g075860.1, Solyc06g076080.1, Solyc06g076840.1, Solyc06g076970.2, Solyc06g082080.2,
Solyc06g082660.2, Solyc06g083850.2, Solyc06g084190.2, Solyc07g006150.2, Solyc07g006460.1, Solyc07g006680.1, Solyc07g006690.2, Solyc07g007200.2, Solyc07g007430.2, Solyc07g008970.2, Solyc07g009510.1, Solyc07g014740.2, Solyc07g017650.2, Solyc07g018180.1, Solyc07g019480.1, Solyc07g019500.2, Solyc07g021540.2, Solyc07g022800.1, Solyc07g024000.2, Solyc07g026820.1, Solyc07g032130.1, Solyc07g042650.1, Solyc07g044970.1, Solyc07g047920.1, Solyc07g049450.2,
Solyc07g051970.1, Solyc07g052110.2, Solyc07g052720.2, Solyc07g054980.1, Solyc07g056100.1, Solyc07g056190.2, Solyc07g061870.1, Solyc07g061930.1, Solyc07g063680.2, Solyc07g064640.2, Solyc07g065960.1, Solyc08g005120.2, Solyc08g006470.2, Solyc08g006680.2, Solyc08g007050.1, Solyc08g014290.1, Solyc08g041740.1, Solyc08g044500.1, Solyc08g061330.1, Solyc08g061550.1, Solyc08g061720.1, Solyc08g061740.1, Solyc08g061780.1, Solyc08g062330.2, Solyc08g062940.2,
Solyc08g065340.1, Solyc08g065510.1, Solyc08g065740.1, Solyc08g066310.1, Solyc08g067390.2, Solyc08g067410.1, Solyc08g075400.2, Solyc08g076000.2, Solyc08g076050.2, Solyc08g076060.2, Solyc08g076620.1, Solyc08g078350.1, Solyc08g080160.2, Solyc08g080390.2, Solyc08g081460.1, Solyc08g082220.1, Solyc08g083330.2, Solyc09g008020.2, Solyc09g009410.2, Solyc09g010600.1, Solyc09g011290.1, Solyc09g011400.1, Solyc09g011670.2, Solyc09g011870.1, Solyc09g014470.1,
Solyc09g014560.1, Solyc09g014760.2, Solyc09g014960.1, Solyc09g015110.1, Solyc09g016930.1, Solyc09g018100.1, Solyc09g018530.1, Solyc09g031650.2, Solyc09g056460.1, Solyc09g057800.1, Solyc09g059300.1, Solyc09g059330.1, Solyc09g059410.1, Solyc09g061310.2, Solyc09g061590.1, Solyc09g064630.2, Solyc09g065510.2, Solyc09g065550.2, Solyc09g066030.1, Solyc09g066340.1, Solyc09g072810.2, Solyc09g075680.1, Solyc09g089690.2, Solyc09g092760.2, Solyc09g098370.2,
Solyc10g007850.2, Solyc10g008720.2, Solyc10g008840.2, Solyc10g009270.2, Solyc10g012150.1, Solyc10g036610.1, Solyc10g037910.1, Solyc10g037920.1, Solyc10g044750.1, Solyc10g045690.1, Solyc10g047390.1, Solyc10g048100.1, Solyc10g049420.1, Solyc10g050440.1, Solyc10g052880.1, Solyc10g054460.1, Solyc10g054730.1, Solyc10g054940.1, Solyc10g055230.1, Solyc10g055490.1, Solyc10g061900.1, Solyc10g062150.1, Solyc10g062300.1, Solyc10g074600.1, Solyc10g078610.1,
Solyc10g081670.1, Solyc10g083110.1, Solyc10g083160.1, Solyc10g084370.1, Solyc10g085220.1, Solyc10g086350.1, Solyc10g086380.1, Solyc11g005220.1, Solyc11g005550.1, Solyc11g005940.1, Solyc11g006370.1, Solyc11g007320.1, Solyc11g008440.1, Solyc11g011290.1, Solyc11g012630.1, Solyc11g017190.1, Solyc11g017280.1, Solyc11g018800.1, Solyc11g020310.1, Solyc11g020500.1, Solyc11g042620.1, Solyc11g044960.1, Solyc11g044970.1, Solyc11g045010.1, Solyc11g045470.1,
Solyc11g056540.1, Solyc11g056660.1, Solyc11g061790.1, Solyc11g061800.1, Solyc11g061830.1, Solyc11g061850.1, Solyc11g061900.1, Solyc11g061910.1, Solyc11g061960.1, Solyc11g061990.1, Solyc11g063670.1, Solyc11g063690.1, Solyc11g063740.1, Solyc11g065640.1, Solyc11g065700.1, Solyc11g066150.1, Solyc11g069050.1, Solyc11g069210.1, Solyc11g069650.1, Solyc11g071880.1, Solyc11g072020.1, Solyc11g072590.1, Solyc12g005170.1, Solyc12g005210.1, Solyc12g005720.1,
Solyc12g006230.1, Solyc12g006500.1, Solyc12g006870.1, Solyc12g008640.1, Solyc12g009290.1, Solyc12g010280.1, Solyc12g010870.1, Solyc12g011100.1, Solyc12g014160.1, Solyc12g016050.1, Solyc12g016090.1, Solyc12g017480.1, Solyc12g017690.1, Solyc12g017860.1, Solyc12g017870.1, Solyc12g019540.1, Solyc12g035230.1, Solyc12g036050.1, Solyc12g036300.1, Solyc12g038720.1, Solyc12g041960.1, Solyc12g042290.1, Solyc12g043090.1, Solyc12g044370.1, Solyc12g049370.1,
Solyc12g056260.1, Solyc12g056330.1, Solyc12g056610.1, Solyc12g062290.1, Solyc12g062380.1, Solyc12g088010.1, Solyc12g088020.1, Solyc12g088040.1, Solyc12g095810.1, Solyc12g096000.1, Solyc12g097080.1, THT1-3, XTH7, zds

Transcription factor gene: Solyc06g068460.2
Product: WRKY transcription factor 40
